Thiamine diphosphate biosynthesis in Flintibacter faecis

Class: Cofactor biosynthesis. Proteins placed by automatic annotation (unreviewed entries).

Sub-pathway: 4-methyl-5-(2-phosphoethyl)-thiazole from 5-(2-hydroxyethyl)-4-methylthiazole
Step 1 of 1: hydroxyethylthiazole kinase (EC 2.7.1.50). Genes: thiM (H8S55_04125, A0A8J6J3Z6)
  5-(2-hydroxyethyl)-4-methylthiazole + ATP = 4-methyl-5-(2-phosphooxyethyl)-thiazole + ADP + H(+) [RHEA:24212]

Sub-pathway: thiamine phosphate from 4-amino-2-methyl-5-diphosphomethylpyrimidine and 4-methyl-5-(2-phosphoethyl)-thiazole
Step 1 of 1: thiamine phosphate synthase (EC 2.5.1.3). Genes: thiE (H8S55_04130, A0A8J6IYT2)
  4-methyl-5-(2-phosphooxyethyl)-thiazole + 4-amino-2-methyl-5-(diphosphooxymethyl)pyrimidine + H(+) = thiamine phosphate + diphosphate [RHEA:22328]
  2-(2-carboxy-4-methylthiazol-5-yl)ethyl phosphate + 4-amino-2-methyl-5-(diphosphooxymethyl)pyrimidine + 2 H(+) = thiamine phosphate + CO2 + diphosphate [RHEA:47848]
  2-[(2R,5Z)-2-carboxy-4-methylthiazol-5(2H)-ylidene]ethyl phosphate + 4-amino-2-methyl-5-(diphosphooxymethyl)pyrimidine + 2 H(+) = thiamine phosphate + CO2 + diphosphate [RHEA:47844]

Not placed at a step:
Member: tRNA uracil 4-sulfurtransferase (EC 2.8.1.4). Genes: thiI (H8S55_09305, A0A8J6IWD9)
  [ThiI sulfur-carrier protein]-S-sulfanyl-L-cysteine + a uridine in tRNA + 2 reduced [2Fe-2S]-[ferredoxin] + ATP + H(+) = [ThiI sulfur-carrier protein]-L-cysteine + a 4-thiouridine in tRNA + 2 oxidized [2Fe-2S]-[ferredoxin] + AMP + diphosphate [RHEA:24176]
  [ThiS sulfur-carrier protein]-C-terminal Gly-Gly-AMP + S-sulfanyl-L-cysteinyl-[cysteine desulfurase] + AH2 = [ThiS sulfur-carrier protein]-C-terminal-Gly-aminoethanethioate + L-cysteinyl-[cysteine desulfurase] + A + AMP + 2 H(+) [RHEA:43340]
Member: aminopyrimidine aminohydrolase (EC 3.5.99.2). Genes: tenA (H8S55_12940, A0A8J6M5K4)
  4-amino-5-aminomethyl-2-methylpyrimidine + H2O = 4-amino-5-hydroxymethyl-2-methylpyrimidine + NH4(+) [RHEA:31799]
  thiamine + H2O = 5-(2-hydroxyethyl)-4-methylthiazole + 4-amino-5-hydroxymethyl-2-methylpyrimidine + H(+) [RHEA:17509]
